Pentose phosphate pathway in Phaeodactylibacter xiamenensis

Class: Carbohydrate degradation. Proteins placed by automatic annotation (unreviewed entries).

Sub-pathway: D-ribulose 5-phosphate from D-glucose 6-phosphate (oxidative stage)
Step 1 of 3: glucose-6-phosphate dehydrogenase (NADP(+)) (EC 1.1.1.49); glucose-6-phosphate dehydrogenase [NAD(P)(+)] (EC 1.1.1.363). Genes: zwf (IX84_01905, A0A098SF21)
  D-glucose 6-phosphate + NADP(+) = 6-phospho-D-glucono-1,5-lactone + NADPH + H(+) [RHEA:15841]
Step 2 of 3: 6-phosphogluconolactonase (EC 3.1.1.31). Genes: pgl (IX84_01900, A0A098SBJ9)
  6-phospho-D-glucono-1,5-lactone + H2O = 6-phospho-D-gluconate + H(+) [RHEA:12556]
Step 3 of 3: phosphogluconate dehydrogenase (NADP(+)-dependent, decarboxylating) (EC 1.1.1.44). Genes: IX84_01915 (A0A098SAJ6)
  6-phospho-D-gluconate + NADP(+) = D-ribulose 5-phosphate + CO2 + NADPH [RHEA:10116]
